One subsystem of EMBL GEMs Brevefilum fermentans, a genome-scale metabolic model of Brevefilum fermentans: 92 reactions and 13 genes.
The model file names no subsystems; reactions are grouped by the subsystem or pathway that their identifiers have in BiGG, VMH, KEGG or MetaCyc, so a group may be only a fragment of its pathway.

- Dodecanoyl-ACP (n-C12:0ACP) + H+ + Phosphate => Acyl carrier protein + Dodecanoly-phosphate (n-C12:0) in the cytosol. Acyl-(acyl carrier protein):phosphate acyltransferase (C12:0), encoded by WP_087862188.1.
- Dodecanoly-phosphate (n-C12:0) + H2O => Dodecanoate (n-C12:0) + 2 H+ + Phosphate in the cytosol. Acylphosphatase (C12:0), no gene assigned.
- H+ + Myristoyl-ACP (n-C14:0ACP) + Phosphate => Acyl carrier protein + Tetradecanoyl-phosphate (n-C14:0) in the cytosol. Acyl-(acyl carrier protein):phosphate acyltransferase (C14:0), encoded by WP_087862188.1.
- H2O + Tetradecanoyl-phosphate (n-C14:0) => 2 H+ + Phosphate + Tetradecanoate (n-C14:0) in the cytosol. Acylphosphatase (C14:0), no gene assigned.
- H+ + Phosphate + Cis-tetradec-7-enoyl-[acyl-carrier protein] (n-C14:1) => Acyl carrier protein + Tetradecanoyl-phosphate (n-C14:1) in the cytosol. Acyl-(acyl carrier protein):phosphate acyltransferase (C14:1), encoded by WP_087862188.1.
- Glycerol 3-phosphate + Tetradecanoyl-phosphate (n-C14:1) => 1-tetradec-7-enoyl-sn-glycerol 3-phosphate + H+ + Phosphate in the cytosol. Acyl-phosphate:glycerol-3-phosphate acyltransferase (C14:1), no gene assigned.
- 1-tetradec-7-enoyl-sn-glycerol 3-phosphate + Cis-tetradec-7-enoyl-[acyl-carrier protein] (n-C14:1) => Acyl carrier protein + 1,2-ditetradec-7-enoyl-sn-glycerol 3-phosphate in the cytosol. 1-tetradec-7-enoyl-sn-glycerol 3-phosphate O-acyltransferase (n-C14:1) (EC 2.3.1.51), encoded by WP_087862752.1.
- CTP + H+ + 1,2-ditetradec-7-enoyl-sn-glycerol 3-phosphate => CDP-1,2-ditetradec-7-enoylglycerol + Diphosphate in the cytosol. CDP-diacylglycerol synthetase (n-C14:1) (EC 2.7.7.41), encoded by WP_087861049.1.
- CDP-1,2-ditetradec-7-enoylglycerol + Glycerol 3-phosphate => CMP + H+ + Phosphatidylglycerophosphate (ditetradec-7-enoyl, n-C14:1) in the cytosol. Phosphatidylglycerol synthase (n-C14:1), no gene assigned.
- H2O + 1,2-ditetradec-7-enoyl-sn-glycerol 3-phosphate => 1,2-Diacyl-sn-glycerol (ditetradec-7-enoyl, n-C14:1) + Phosphate in the cytosol. Phosphatidate phosphatase (n-C14:1), no gene assigned.
- 1,2-Diacyl-sn-glycerol (ditetradec-7-enoyl, n-C14:1) + ATP => ADP + H+ + 1,2-ditetradec-7-enoyl-sn-glycerol 3-phosphate in the cytosol. Diacylglycerol kinase (n-C14:1), encoded by WP_087861952.1 or WP_087862323.1.
- H+ + Palmitoyl-ACP (n-C16:0ACP) + Phosphate => Acyl carrier protein + Hexadecanoyl-phosphate (n-C16:0) in the cytosol. Acyl-(acyl carrier protein):phosphate acyltransferase (C16:0), encoded by WP_087862188.1.
- H2O + Hexadecanoyl-phosphate (n-C16:0) => 2 H+ + Hexadecanoate (n-C16:0) + Phosphate in the cytosol. Acylphosphatase (C16:0), no gene assigned.
- H+ + Cis-hexadec-9-enoyl-[acyl-carrier protein] (n-C16:1) + Phosphate => Acyl carrier protein + Hexadecanoyl-phosphate (n-C16:1) in the cytosol. Acyl-(acyl carrier protein):phosphate acyltransferase (C16:1), encoded by WP_087862188.1.
- H2O + Hexadecanoyl-phosphate (n-C16:1) => 2 H+ + Hexadecenoate (n-C16:1) + Phosphate in the cytosol. Acylphosphatase (C16:1), no gene assigned.
- H+ + Octadecanoyl-ACP (n-C18:0ACP) + Phosphate => Acyl carrier protein + Octadecanoyl-phosphate (n-C18:0) in the cytosol. Acyl-(acyl carrier protein):phosphate acyltransferase (C18:0), encoded by WP_087862188.1.
- H2O + Octadecanoyl-phosphate (n-C18:0) => 2 H+ + Octadecanoate (n-C18:0) + Phosphate in the cytosol. Acylphosphatase (C18:0), no gene assigned.
- H+ + Cis-octadec-11-enoyl-[acyl-carrier protein] (n-C18:1) + Phosphate => Acyl carrier protein + Octadecanoyl-phosphate (n-C18:1) in the cytosol. Acyl-(acyl carrier protein):phosphate acyltransferase (C18:1), encoded by WP_087862188.1.
- H2O + Octadecanoyl-phosphate (n-C18:1) => 2 H+ + Octadecenoate (n-C18:1) + Phosphate in the cytosol. Acylphosphatase (C18:1), no gene assigned.
- Acetol + H+ + Nicotinamide adenine dinucleotide - reduced => (R)-Propane-1,2-diol + Nicotinamide adenine dinucleotide in the cytosol. Aldose reductase (acetol), no gene assigned.
- 1,2-Diacyl-sn-glycerol (didodecanoyl, n-C12:0) + ATP => ADP + H+ + 1,2-didodecanoyl-sn-glycerol 3-phosphate in the cytosol. Diacylglycerol kinase (n-C12:0), encoded by WP_087861952.1 or WP_087862323.1.
- CTP + H+ + 1,2-didodecanoyl-sn-glycerol 3-phosphate => CDP-1,2-didodecanoylglycerol + Diphosphate in the cytosol. CDP-diacylglycerol synthetase (n-C12:0) (EC 2.7.7.41), encoded by WP_087861049.1 or WP_087861695.1.
- CDP-1,2-didodecanoylglycerol + L-Serine => CMP + H+ + Phosphatidylserine (didodecanoyl, n-C12:0) in the cytosol. Phosphatidylserine syntase (n-C12:0) (EC 2.7.8.8), no gene assigned.
- H+ + Phosphatidylserine (didodecanoyl, n-C12:0) => CO2 + Phosphatidylethanolamine (didodecanoyl, n-C12:0) in the cytosol. Phosphatidylserine decarboxylase (n-C12:0) (EC 4.1.1.65), no gene assigned.
- 1,2-Diacyl-sn-glycerol (ditetradecanoyl, n-C14:0) + ATP => ADP + H+ + 1,2-ditetradecanoyl-sn-glycerol 3-phosphate in the cytosol. Diacylglycerol kinase (n-C14:0), encoded by WP_087861952.1 or WP_087862323.1.
- CTP + H+ + 1,2-ditetradecanoyl-sn-glycerol 3-phosphate => CDP-1,2-ditetradecanoylglycerol + Diphosphate in the cytosol. CDP-diacylglycerol synthetase (n-C14:0) (EC 2.7.7.41), encoded by WP_087861049.1 or WP_087861695.1.
- CDP-1,2-ditetradecanoylglycerol + L-Serine => CMP + H+ + Phosphatidylserine (ditetradecanoyl, n-C14:0) in the cytosol. Phosphatidylserine syntase (n-C14:0), no gene assigned.
- H+ + Phosphatidylserine (ditetradecanoyl, n-C14:0) => CO2 + Phosphatidylethanolamine (ditetradecanoyl, n-C14:0) in the cytosol. Phosphatidylserine decarboxylase (n-C14:0), no gene assigned.
- 1,2-Diacyl-sn-glycerol (dihexadecanoyl, n-C16:0) + ATP => ADP + H+ + 1,2-dihexadecanoyl-sn-glycerol 3-phosphate in the cytosol. Diacylglycerol kinase (n-C16:0) (EC 2.7.1.107), encoded by WP_087861952.1 or WP_087862323.1.
- CTP + H+ + 1,2-dihexadecanoyl-sn-glycerol 3-phosphate => CDP-1,2-dihexadecanoylglycerol + Diphosphate in the cytosol. CDP-diacylglycerol synthetase (n-C16:0) (EC 2.7.7.41), encoded by WP_087861049.1 or WP_087861695.1.
- CDP-1,2-dihexadecanoylglycerol + Glycerol 3-phosphate => CMP + H+ + Phosphatidylglycerophosphate (dihexadecanoyl, n-C16:0) in the cytosol. Phosphatidylglycerol synthase (n-C16:0) (EC 2.7.8.5), no gene assigned.
- H2O + Phosphatidylglycerophosphate (dihexadecanoyl, n-C16:0) => Phosphatidylglycerol (dihexadecanoyl, n-C16:0) + Phosphate in the cytosol. Phosphatidylglycerol phosphate phosphatase (n-C16:0) (EC 3.1.3.27), no gene assigned.
- CDP-1,2-dihexadecanoylglycerol + L-Serine => CMP + H+ + Phosphatidylserine (dihexadecanoyl, n-C16:0) in the cytosol. Phosphatidylserine syntase (n-C16:0) (EC 2.7.8.8), no gene assigned.
- H+ + Phosphatidylserine (dihexadecanoyl, n-C16:0) => CO2 + Phosphatidylethanolamine (dihexadecanoyl, n-C16:0) in the cytosol. Phosphatidylserine decarboxylase (n-C16:0) (EC 4.1.1.65), no gene assigned.
- 1,2-Diacyl-sn-glycerol (dihexadec-9-enoyl, n-C16:1) + ATP => ADP + H+ + 1,2-dihexadec-9-enoyl-sn-glycerol 3-phosphate in the cytosol. Diacylglycerol kinase (n-C16:1), encoded by WP_087861952.1 or WP_087862323.1.
- CTP + H+ + 1,2-dihexadec-9-enoyl-sn-glycerol 3-phosphate => CDP-1,2-dihexadec-9-enoylglycerol + Diphosphate in the cytosol. CDP-diacylglycerol synthetase (n-C16:1) (EC 2.7.7.41), encoded by WP_087861049.1 or WP_087861695.1.
- CDP-1,2-dihexadec-9-enoylglycerol + Glycerol 3-phosphate => CMP + H+ + Phosphatidylglycerophosphate (dihexadec-9-enoyl, n-C16:1) in the cytosol. Phosphatidylglycerol synthase (n-C16:1) (EC 2.7.8.5), no gene assigned.
- H2O + Phosphatidylglycerophosphate (dihexadec-9-enoyl, n-C16:1) => Phosphatidylglycerol (dihexadec-9-enoyl, n-C16:1) + Phosphate in the cytosol. Phosphatidylglycerol phosphate phosphatase (n-C16:1) (EC 3.1.3.27), no gene assigned.
- 1,2-Diacyl-sn-glycerol (dioctadecanoyl, n-C18:0) + ATP => ADP + H+ + 1,2-dioctadecanoyl-sn-glycerol 3-phosphate in the cytosol. Diacylglycerol kinase (n-C18:0), encoded by WP_087861952.1 or WP_087862323.1.
- CTP + H+ + 1,2-dioctadecanoyl-sn-glycerol 3-phosphate => CDP-1,2-dioctadecanoylglycerol + Diphosphate in the cytosol. CDP-diacylglycerol synthetase (n-C18:0) (EC 2.7.7.41), encoded by WP_087861049.1 or WP_087861695.1.
- CDP-1,2-dioctadecanoylglycerol + Glycerol 3-phosphate => CMP + H+ + Phosphatidylglycerophosphate (dioctadecanoyl, n-C18:0) in the cytosol. Phosphatidylglycerol synthase (n-C18:0) (EC 2.7.8.5), no gene assigned.
- H2O + Phosphatidylglycerophosphate (dioctadecanoyl, n-C18:0) => Phosphatidylglycerol (dioctadecanoyl, n-C18:0) + Phosphate in the cytosol. Phosphatidylglycerol phosphate phosphatase (n-C18:0) (EC 3.1.3.27), no gene assigned.
- CDP-1,2-dioctadecanoylglycerol + L-Serine => CMP + H+ + Phosphatidylserine (dioctadecanoyl, n-C18:0) in the cytosol. Phosphatidylserine syntase (n-C18:0) (EC 2.7.8.8), no gene assigned.
- H+ + Phosphatidylserine (dioctadecanoyl, n-C18:0) => CO2 + Phosphatidylethanolamine (dioctadecanoyl, n-C18:0) in the cytosol. Phosphatidylserine decarboxylase (n-C18:0) (EC 4.1.1.65), no gene assigned.
- 1,2-Diacyl-sn-glycerol (dioctadec-11-enoyl, n-C18:1) + ATP => ADP + H+ + 1,2-dioctadec-11-enoyl-sn-glycerol 3-phosphate in the cytosol. Diacylglycerol kinase (n-C18:1), encoded by WP_087861952.1 or WP_087862323.1.
- CTP + H+ + 1,2-dioctadec-11-enoyl-sn-glycerol 3-phosphate => CDP-1,2-dioctadec-11-enoylglycerol + Diphosphate in the cytosol. CDP-diacylglycerol synthetase (n-C18:1) (EC 2.7.7.41), encoded by WP_087861049.1 or WP_087861695.1.
- CDP-1,2-dioctadec-11-enoylglycerol + L-Serine => CMP + H+ + Phosphatidylserine (dioctadec-11-enoyl, n-C18:1) in the cytosol. Phosphatidylserine syntase (n-C18:1) (EC 2.7.8.8), no gene assigned.
- H+ + Phosphatidylserine (dioctadec-11-enoyl, n-C18:1) => CO2 + Phosphatidylethanolamine (dioctadec-11-enoyl, n-C18:1) in the cytosol. Phosphatidylserine decarboxylase (n-C18:1) (EC 4.1.1.65), no gene assigned.
- 2-Acyl-sn-glycero-3-phosphoethanolamine (n-C12:0) + H2O => Dodecanoate (n-C12:0) + Sn-Glycero-3-phosphoethanolamine + H+ in the cytosol. Lysophospholipase L2 (2-acylglycerophosphoethanolamine, n-C12:0), no gene assigned.
- Sn-Glycero-3-phosphoethanolamine + H2O => Ethanolamine + Glycerol 3-phosphate + H+ in the cytosol. Glycerophosphodiester phosphodiesterase (Glycerophosphoethanolamine) (EC 3.1.4.46), encoded by WP_087861175.1 or WP_087861738.1.
- Dodecanoyl-ACP (n-C12:0ACP) + Glycerol 3-phosphate => 1-dodecanoyl-sn-glycerol 3-phosphate + Acyl carrier protein in the cytosol. Glycerol-3-phosphate acyltransferase (C12:0) (EC 2.3.1.15), encoded by WP_087862188.1.
- 1-dodecanoyl-sn-glycerol 3-phosphate + Dodecanoyl-ACP (n-C12:0ACP) => Acyl carrier protein + 1,2-didodecanoyl-sn-glycerol 3-phosphate in the cytosol. 1-tetradecanoyl-sn-glycerol 3-phosphate O-acyltransferase (n-C12:0) (EC 2.3.1.51), encoded by WP_087861236.1 or WP_087862752.1.
- Glycerol 3-phosphate + Myristoyl-ACP (n-C14:0ACP) => 1-tetradecanoyl-sn-glycerol 3-phosphate + Acyl carrier protein in the cytosol. Glycerol-3-phosphate acyltransferase (C14:0) (EC 2.3.1.15), encoded by WP_087862188.1.
- 1-tetradecanoyl-sn-glycerol 3-phosphate + Myristoyl-ACP (n-C14:0ACP) => Acyl carrier protein + 1,2-ditetradecanoyl-sn-glycerol 3-phosphate in the cytosol. 1-tetradecanoyl-sn-glycerol 3-phosphate O-acyltransferase (n-C14:0) (EC 2.3.1.51), encoded by WP_087861236.1 or WP_087862752.1.
- Glycerol 3-phosphate + Palmitoyl-ACP (n-C16:0ACP) => 1-hexadecanoyl-sn-glycerol 3-phosphate + Acyl carrier protein in the cytosol. Glycerol-3-phosphate acyltransferase (C16:0) (EC 2.3.1.15), encoded by WP_087862188.1.
- 1-hexadecanoyl-sn-glycerol 3-phosphate + Palmitoyl-ACP (n-C16:0ACP) => Acyl carrier protein + 1,2-dihexadecanoyl-sn-glycerol 3-phosphate in the cytosol. 1-hexadecanoyl-sn-glycerol 3-phosphate O-acyltransferase (n-C16:0) (EC 2.3.1.51), encoded by WP_087861236.1 or WP_087861953.1 or WP_087862752.1.
- Glycerol 3-phosphate + Cis-hexadec-9-enoyl-[acyl-carrier protein] (n-C16:1) => 1-hexadec-9-enoyl-sn-glycerol 3-phosphate + Acyl carrier protein in the cytosol. Glycerol-3-phosphate acyltransferase (C16:1) (EC 2.3.1.15), encoded by WP_087862188.1.
- 1-hexadec-9-enoyl-sn-glycerol 3-phosphate + Cis-hexadec-9-enoyl-[acyl-carrier protein] (n-C16:1) => Acyl carrier protein + 1,2-dihexadec-9-enoyl-sn-glycerol 3-phosphate in the cytosol. 1-hexadec-7-enoyl-sn-glycerol 3-phosphate O-acyltransferase (n-C16:1) (EC 2.3.1.51), encoded by WP_087861236.1 or WP_087861953.1 or WP_087862752.1.
- Glycerol 3-phosphate + Octadecanoyl-ACP (n-C18:0ACP) => 1-octadecanoyl-sn-glycerol 3-phosphate + Acyl carrier protein in the cytosol. Glycerol-3-phosphate acyltransferase (C18:0) (EC 2.3.1.15), encoded by WP_087862188.1.
- 1-octadecanoyl-sn-glycerol 3-phosphate + Octadecanoyl-ACP (n-C18:0ACP) => Acyl carrier protein + 1,2-dioctadecanoyl-sn-glycerol 3-phosphate in the cytosol. 1-octadecanoyl-sn-glycerol 3-phosphate O-acyltransferase (n-C18:0) (EC 2.3.1.51), encoded by WP_087861236.1 or WP_087861953.1 or WP_087862752.1.
- Glycerol 3-phosphate + Cis-octadec-11-enoyl-[acyl-carrier protein] (n-C18:1) => 1-octadec-11-enoyl-sn-glycerol 3-phosphate + Acyl carrier protein in the cytosol. Glycerol-3-phosphate acyltransferase (C18:1) (EC 2.3.1.15), encoded by WP_087862188.1.
- 1-octadec-11-enoyl-sn-glycerol 3-phosphate + Cis-octadec-11-enoyl-[acyl-carrier protein] (n-C18:1) => Acyl carrier protein + 1,2-dioctadec-11-enoyl-sn-glycerol 3-phosphate in the cytosol. 1-octadec-7-enoyl-sn-glycerol 3-phosphate O-acyltransferase (n-C18:1) (EC 2.3.1.51), encoded by WP_087861236.1 or WP_087861953.1 or WP_087862752.1.
- Glycerol 3-phosphate + Nicotinamide adenine dinucleotide <=> Dihydroxyacetone phosphate + H+ + Nicotinamide adenine dinucleotide - reduced in the cytosol. Glycerol-3-phosphate dehydrogenase (NAD) (EC 1.1.1.94), encoded by WP_087861342.1 or WP_087862485.1.
- Glycerol 3-phosphate + Menaquinone 7 => Dihydroxyacetone phosphate + Menaquinol 7 in the cytosol. Glycerol 3 phosphate dehydrogenase  menaquinone 7, encoded by WP_087862485.1.
- 2-Acyl-sn-glycero-3-phosphoethanolamine (n-C14:0) + H2O => Sn-Glycero-3-phosphoethanolamine + H+ + Tetradecanoate (n-C14:0) in the cytosol. Lysophospholipase L2 (2-acylglycerophosphoethanolamine, n-C14:0), no gene assigned.
- 2-Acyl-sn-glycero-3-phosphoethanolamine (n-C16:0) + H2O => Sn-Glycero-3-phosphoethanolamine + H+ + Hexadecanoate (n-C16:0) in the cytosol. Lysophospholipase L2 (2-acylglycerophosphoethanolamine, n-C16:0) (EC 3.1.1.5), encoded by WP_087862603.1.
- 2-Acyl-sn-glycero-3-phosphoethanolamine (n-C18:0) + H2O => Sn-Glycero-3-phosphoethanolamine + H+ + Octadecanoate (n-C18:0) in the cytosol. Lysophospholipase L2 (2-acylglycerophosphoethanolamine, n-C18:0) (EC 3.1.1.5), encoded by WP_087862603.1.
- 2-Acyl-sn-glycero-3-phosphoethanolamine (n-C18:1) + H2O => Sn-Glycero-3-phosphoethanolamine + H+ + Octadecenoate (n-C18:1) in the cytosol. Lysophospholipase L2 (2-acylglycerophosphoethanolamine, n-C18:1), no gene assigned.
- 2-Acyl-sn-glycero-3-phosphoglycerol (n-C14:1) + H2O => Glycerophosphoglycerol + H+ + Tetradecenoate (n-C14:1) in the cytosol. Lysophospholipase L2 (2-acylglycerophosphoglycerol, n-C14:1), no gene assigned.
- Glycerophosphoglycerol + H2O => Glycerol + Glycerol 3-phosphate + H+ in the cytosol. Glycerophosphodiester phosphodiesterase (Glycerophosphoglycerol) (EC 3.1.4.46), encoded by WP_087861175.1 or WP_087861738.1.
- 2-Acyl-sn-glycero-3-phosphoethanolamine (n-C14:1) + ATP + Tetradecenoate (n-C14:1) => AMP + Phosphatidylethanolamine (ditetradec-7-enoyl, n-C14:1) + Diphosphate in the cytosol. 2-acyl-glycerophospho-ethanolamine acyltransferase (n-C14:1), no gene assigned.
- 2-Acyl-sn-glycero-3-phosphoglycerol (n-C14:1) + ATP + Tetradecenoate (n-C14:1) => AMP + Phosphatidylglycerol (ditetradec-7-enoyl, n-C14:1) + Diphosphate in the cytosol. 2-acyl-glycerophospho-glycerol acyltransferase (n-C14:1), no gene assigned.
- 2-Acyl-sn-glycero-3-phosphoglycerol (n-C16:1) + H2O => Glycerophosphoglycerol + H+ + Hexadecenoate (n-C16:1) in the cytosol. Lysophospholipase L2 (2-acylglycerophosphoglycerol, n-C16:1), no gene assigned.
- H2O + 1,2-didodecanoyl-sn-glycerol 3-phosphate => 1,2-Diacyl-sn-glycerol (didodecanoyl, n-C12:0) + Phosphate in the periplasm. Phosphatidate phosphatase (periplasmic, n-C12:0), no gene assigned.
- H2O + 1,2-ditetradecanoyl-sn-glycerol 3-phosphate => 1,2-Diacyl-sn-glycerol (ditetradecanoyl, n-C14:0) + Phosphate in the periplasm. Phosphatidate phosphatase (periplasmic, n-C14:0), no gene assigned.
- H2O + 1,2-dihexadec-9-enoyl-sn-glycerol 3-phosphate => 1,2-Diacyl-sn-glycerol (dihexadec-9-enoyl, n-C16:1) + Phosphate in the periplasm. Phosphatidate phosphatase (periplasmic, n-C16:1), no gene assigned.
- H2O + 1,2-dioctadec-11-enoyl-sn-glycerol 3-phosphate => 1,2-Diacyl-sn-glycerol (dioctadec-11-enoyl, n-C18:1) + Phosphate in the periplasm. Phosphatidate phosphatase (periplasmic, n-C18:1), no gene assigned.
- H2O + Phosphatidylglycerophosphate (ditetradec-7-enoyl, n-C14:1) => Phosphatidylglycerol (ditetradec-7-enoyl, n-C14:1) + Phosphate in the periplasm. Phosphatidylglycerol phosphate phosphatase (periplasm, n-C14:1), no gene assigned.
- H2O + Phosphatidylglycerol (ditetradec-7-enoyl, n-C14:1) => 2-Acyl-sn-glycero-3-phosphoglycerol (n-C14:1) + H+ + Tetradecenoate (n-C14:1) in the periplasm. Phospholipase A1 (phosphatidylglycerol, n-C14:1) (periplasm), no gene assigned.
- H2O + Phosphatidylethanolamine (didodecanoyl, n-C12:0) => 2-Acyl-sn-glycero-3-phosphoethanolamine (n-C12:0) + Dodecanoate (n-C12:0) + H+ in the periplasm. Phospholipase A1 (phosphatidylethanolamine, n-C12:0) (periplasm), no gene assigned.
- H2O + Phosphatidylethanolamine (ditetradecanoyl, n-C14:0) => 2-Acyl-sn-glycero-3-phosphoethanolamine (n-C14:0) + H+ + Tetradecanoate (n-C14:0) in the periplasm. Phospholipase A1 (phosphatidylethanolamine, n-C14:0) (periplasm), no gene assigned.
- H2O + Phosphatidylethanolamine (ditetradec-7-enoyl, n-C14:1) => 2-Acyl-sn-glycero-3-phosphoethanolamine (n-C14:1) + H+ + Tetradecenoate (n-C14:1) in the periplasm. Phospholipase A1 (phosphatidylethanolamine, n-C14:1) (periplasm), no gene assigned.
- H2O + Phosphatidylethanolamine (dihexadecanoyl, n-C16:0) => 2-Acyl-sn-glycero-3-phosphoethanolamine (n-C16:0) + H+ + Hexadecanoate (n-C16:0) in the periplasm. Phospholipase A1 (phosphatidylethanolamine, n-C16:0) (periplasm) (EC 3.1.1.32), no gene assigned.
- H2O + Phosphatidylethanolamine (dioctadecanoyl, n-C18:0) => 2-Acyl-sn-glycero-3-phosphoethanolamine (n-C18:0) + H+ + Octadecanoate (n-C18:0) in the periplasm. Phospholipase A1 (phosphatidylethanolamine, n-C18:0) (periplasm) (EC 3.1.1.32), no gene assigned.
- H2O + Phosphatidylethanolamine (dioctadec-11-enoyl, n-C18:1) => 2-Acyl-sn-glycero-3-phosphoethanolamine (n-C18:1) + H+ + Octadecenoate (n-C18:1) in the periplasm. Phospholipase A1 (phosphatidylethanolamine, n-C18:1) (periplasm), no gene assigned.
- H2O + Phosphatidylglycerol (dihexadec-9-enoyl, n-C16:1) => 2-Acyl-sn-glycero-3-phosphoglycerol (n-C16:1) + H+ + Hexadecenoate (n-C16:1) in the periplasm. Phospholipase A1 (phosphatidylglycerol, n-C16:1) (periplasm), no gene assigned.
- Cardiolipin (tetrahexadecanoyl, n-C16:0) + H2O => H+ + 1,2-dihexadecanoyl-sn-glycerol 3-phosphate + Phosphatidylglycerol (dihexadecanoyl, n-C16:0) in the periplasm. Cardiolipin hydrolase (periplasm, n-C16:0), no gene assigned.
- H2O + 1,2-dihexadecanoyl-sn-glycerol 3-phosphate => 1,2-Diacyl-sn-glycerol (dihexadecanoyl, n-C16:0) + Phosphate in the periplasm. Phosphatidate phosphatase (periplasmic, n-C16:0) (EC 3.1.3.4), no gene assigned.
- 2 Phosphatidylglycerol (dihexadecanoyl, n-C16:0) <=> Cardiolipin (tetrahexadecanoyl, n-C16:0) + Glycerol in the periplasm. Cardiolipin synthase (periplasmic, n-C16:0), no gene assigned.
- 2 Phosphatidylglycerol (dioctadecanoyl, n-C18:0) <=> Cardiolipin (tetraoctadecanoyl, n-C18:0) + Glycerol in the periplasm. Cardiolipin synthase (periplasmic, n-C18:0), no gene assigned.
- Cardiolipin (tetraoctadecanoyl, n-C18:0) + H2O => H+ + 1,2-dioctadecanoyl-sn-glycerol 3-phosphate + Phosphatidylglycerol (dioctadecanoyl, n-C18:0) in the periplasm. Cardiolipin hydrolase (periplasm, n-C18:0), no gene assigned.
- H2O + 1,2-dioctadecanoyl-sn-glycerol 3-phosphate => 1,2-Diacyl-sn-glycerol (dioctadecanoyl, n-C18:0) + Phosphate in the periplasm. Phosphatidate phosphatase (periplasmic, n-C18:0), no gene assigned.

Subsystem: Glycerophospholipid metabolism